One subsystem of KBase model GCF_000967425.1, a genome-scale metabolic model of Pseudorhizobium banfieldiae: 5 reactions and 10 genes.
The model file names no subsystems; reactions are grouped by the subsystem or pathway that their identifiers have in BiGG, VMH, KEGG or MetaCyc, so a group may be only a fragment of its pathway.

- ATP + Glycine + gamma-Glutamylcysteine → ADP + Phosphate + GSH + H+ in the cytosol. gamma-L-Glutamyl-L-cysteine:glycine ligase (ADP-forming) (EC 6.3.2.3), encoded by NT26_RS20345.
- H2O + GSH ⇌ L-Glutamate + Cys-Gly in the cytosol. glutathione gamma-glutamylaminopeptidase (EC 2.3.2.2, 3.4.19.13), encoded by NT26_RS06010 and NT26_RS18690.
- ATP + L-Glutamate + L-Cysteine → ADP + Phosphate + H+ + gamma-Glutamylcysteine in the cytosol. L-Glutamate:L-cysteine gamma-ligase (ADP-forming) (EC 6.3.2.2), encoded by NT26_RS01910.
- H2O + Cys-Gly ⇌ Glycine + L-Cysteine in the cytosol. L-cysteinylglycine dipeptidase (EC 3.4.11.1, 3.4.11.2, 3.4.11.23), encoded by (NT26_RS09700 and NT26_RS11620) or NT26_RS05480 or NT26_RS04510 or NT26_RS19905.
- NADP + 2 GSH ⇌ NADPH + H+ + Oxidized glutathione in the cytosol. glutathione:NADP+ oxidoreductase (EC 1.6.4.2, 1.8.1.7), encoded by NT26_RS09130.

Genes: NT26_RS20345, NT26_RS01910, NT26_RS09700, NT26_RS11620, NT26_RS05480, NT26_RS04510, NT26_RS19905, NT26_RS06010, NT26_RS18690, NT26_RS09130

Subsystem: Glutathione metabolism